One subsystem of Gut microbiome atlas model msp_1501, a genome-scale metabolic model of unclassified Lachnospiraceae (metagenomic species pangenome msp_1501): 13 reactions.
The model file names no subsystems; reactions are grouped by the subsystem or pathway that their identifiers have in BiGG, VMH, KEGG or MetaCyc, so a group may be only a fragment of its pathway.

1. beta-D-Glucoside glucohydrolase, EC 3.2.1.21
   H2O + CELB → 2 beta-D-Glucose  (cytosol)

2. 1,4-beta-D-Glucan glucohydrolase, EC 3.2.1.74, 3.2.1.21
   H2O + CELB → 2 D-Glucose  (cytosol)

3. Cellobiose:orthophosphate alpha-D-glucosyltransferase, EC 2.4.1.20
   Phosphate + H+ + CELB ⇌ D-Glucose + Glucose-1-phosphate  (cytosol)

4. Amylomaltase (maltotriose), EC 2.4.1.25
   Maltose + Amylotriose ⇌ D-Glucose + Maltotetraose  (cytosol)

5. Amylomaltase (maltotetraose), EC 2.4.1.25
   Maltose + Maltotetraose ⇌ D-Glucose + Maltopentaose  (cytosol)

6. Amylomaltase (maltopentaose), EC 2.4.1.25
   Maltose + Maltopentaose ⇌ D-Glucose + Maltohexaose  (cytosol)

7. ATP:alpha-D-glucose-1-phosphate adenyltransferase, EC 2.7.7.27
   ATP + Glucose-1-phosphate ⇌ PPi + ADPglucose  (cytosol)

8. 1,4-alpha-D-Glucan:orthophosphate alpha-D-glucosyltransferase, EC 2.4.1.1
   Phosphate + H+ + Starch ⇌ Glucose-1-phosphate + Amylose  (cytosol)

9. beta-D-Glucose 1-phosphate 1,6-phosphomutase, EC 5.4.2.6
   beta-D-Glucose 1-phosphate ⇌ beta-D-Glucose 6-phosphate  (cytosol)

10. Cyclomaltodextrin dextrin-hydrolase (decyclizing), EC 3.2.1.54
   H2O + Cyclomaltodextrin → Maltodextrin  (cytosol)

11. D-Glucoside glucohydrolase, EC 3.2.1.21
   H2O + D-Glucoside → D-Glucose + ROH  (cytosol)

12. 1,4-alpha-D-Glucan maltohydrolase, EC 3.2.1.2
   Starch → 4 D-Glucose + Maltose  (cytosol)

13. alpha-D-Glucoside glucohydrolase, EC 3.2.1.20
   H2O + Maltose → 2 D-Glucose  (cytosol)

Subsystem: Starch and sucrose metabolism